Dimethylallyl diphosphate biosynthesis in Porphyridium purpureum

Class: Isoprenoid biosynthesis. Proteins placed by automatic annotation (unreviewed entries).

Other members. Genes: FVE85_5614 (A0A5J4Z265)
